Organism: Maridesulfovibrio ferrireducens. Proteins placed by automatic annotation (unreviewed entries).

Member: 6-carboxytetrahydropterin synthase (EC 4.1.2.50). Genes: SAMN05660337_0968 (A0A1G9D9X4)
  7,8-dihydroneopterin 3'-triphosphate + H2O = 6-carboxy-5,6,7,8-tetrahydropterin + triphosphate + acetaldehyde + 2 H(+) [RHEA:27966]

Pathway: 7-cyano-7-deazaguanine biosynthesis (purine metabolism) in Maridesulfovibrio ferrireducens.
